Pentose phosphate pathway in Candidatus Berkelbacteria bacterium

Genome GCA_016432565.1 (Other_Bacteria); 2 of 8 orthologous groups present.

- Rpe, Ribulose-5-phosphate 3-epimerase (COG0036; EC 5.1.3.1): HZB70_01335 (QQG50215.1, 215 aa)
- RpiB, Ribose 5-phosphate isomerase B (COG0698; EC 5.3.1.6): HZB70_01340 (QQG50216.1, 142 aa)
Not found in this genome: Zwf (COG0364), Pgl (COG0363), Gnd (COG0362), RpiA (COG0120), TktA (COG0021), TalB (COG0176)
